Organism: Liquorilactobacillus sucicola DSM 21376 = JCM 15457. Proteins placed by automatic annotation (unreviewed entries).

Member: tRNA uracil 4-sulfurtransferase (EC 2.8.1.4). Genes: thiI (FD15_GL001361, A0A023CWY1)
  [ThiI sulfur-carrier protein]-S-sulfanyl-L-cysteine + a uridine in tRNA + 2 reduced [2Fe-2S]-[ferredoxin] + ATP + H(+) = [ThiI sulfur-carrier protein]-L-cysteine + a 4-thiouridine in tRNA + 2 oxidized [2Fe-2S]-[ferredoxin] + AMP + diphosphate [RHEA:24176]
  [ThiS sulfur-carrier protein]-C-terminal Gly-Gly-AMP + S-sulfanyl-L-cysteinyl-[cysteine desulfurase] + AH2 = [ThiS sulfur-carrier protein]-C-terminal-Gly-aminoethanethioate + L-cysteinyl-[cysteine desulfurase] + A + AMP + 2 H(+) [RHEA:43340]

Pathway: thiamine diphosphate biosynthesis (cofactor biosynthesis) in Liquorilactobacillus sucicola DSM 21376 = JCM 15457.
